Organism: Glycine max
Source: MapMan bin assignment (MapMan store resource 533)

Component GCN5/ADA4 (2):
- LOC100813942 (histone acetyltransferase GCN5)
- LOC100791610 (histone acetyltransferase GCN5)

Component ADA2 (4):
- LOC100811839 (transcriptional adapter ADA2)
- LOC100779424 (transcriptional adapter ADA2)
- LOC100811887 (transcriptional adapter ADA2b)
- LOC100815514 (transcriptional adapter ADA2b)

Component ADA3 (9):
- glyma.09g211900
- LOC100775655 (uncharacterized LOC100775655)
- LOC100784211 (uncharacterized LOC100784211)
- LOC100793513 (uncharacterized LOC100793513)
- LOC100801531 (uncharacterized LOC100801531)
- LOC100803232 (uncharacterized LOC100803232)
- LOC100805358 (uncharacterized LOC100805358)
- LOC100812435 (uncharacterized LOC100812435)
- LOC100817881 (uncharacterized LOC100817881)

Component SGF29 (2):
LOC100526864, LOC100807100

MapMan bin: RNA biosynthesis > RNA polymerase II-dependent transcription > transcription co-activation > SAGA complex > HAT histone acetyltransferase module
Identifier: 15.3.4.3.1
Parent bin: RNA biosynthesis > RNA polymerase II-dependent transcription > transcription co-activation > SAGA complex
Child terms with annotated genes: RNA biosynthesis > RNA polymerase II-dependent transcription > transcription co-activation > SAGA complex > HAT histone acetyltransferase module > component GCN5/ADA4 (2); RNA biosynthesis > RNA polymerase II-dependent transcription > transcription co-activation > SAGA complex > HAT histone acetyltransferase module > component ADA2 (4); RNA biosynthesis > RNA polymerase II-dependent transcription > transcription co-activation > SAGA complex > HAT histone acetyltransferase module > component ADA3 (9); RNA biosynthesis > RNA polymerase II-dependent transcription > transcription co-activation > SAGA complex > HAT histone acetyltransferase module > component SGF29 (2)
